AGORA2 Fructobacillus durionis DSM 19113, a genome-scale metabolic model of Fructobacillus durionis DSM 19113: subsystems with one or two reactions

Pentose and glucuronate interconversions
1. L-arabinitol:NADP oxidoreductase (ABTOXy), EC 1.1.1.21
   L-arabinitol + NADP+ ⇌ L-arabinose + H+ + NADPH  (cytosol)
   Genes: BMZ93_RS01275

Fatty acid oxidation
1. Acetyl Coenzyme A Acp Transacylase (ACOATA), EC 2.3.1.38
   acyl carrier protein + Acetyl-CoA ⇌ Acetyl-ACP + CoA  (cytosol)
   Genes: BMZ93_RS04960 and (BMZ93_RS05110 or BMZ93_RS04985)
2. Malonyl Coenzyme A-Acp Transacylase (MCOATA), EC 2.3.1.85
   acyl carrier protein + Malonyl-CoA ⇌ CoA + Malonyl-[acyl-carrier protein]  (cytosol)
   Genes: BMZ93_RS04970

Purine catabolism
1. adenosine hydrolase (ADNUC), EC 3.2.2.8
   Adenosine + H2O → Adenine + D-ribose  (cytosol)
   Genes: BMZ93_RS05465
2. xanthine phosphoribosyltransferase (XPPT), EC 2.4.2.22, 2.4.2.8
   5-Phospho-alpha-D-ribose 1-diphosphate + Xanthine → Diphosphate + Xanthosine 5-phosphate  (cytosol)
   Genes: BMZ93_RS04450 or BMZ93_RS02040

Purine synthesis
1. adenylsuccinate lyase (ADSL1r), EC 4.3.2.2
   N6-(1,2-Dicarboxyethyl)-AMP ⇌ AMP + Fumarate  (cytosol)
   Genes: BMZ93_RS01915
2. adenylosuccinate lyase (ADSL2r), EC 4.3.2.2
   (S)-2-[5-Amino-1-(5-phospho-D-ribosyl)imidazole-4-carboxamido]succinate ⇌ 5-Amino-1-(5-Phospho-D-ribosyl)imidazole-4-carboxamide + Fumarate  (cytosol)
   Genes: BMZ93_RS01915

Glutathione metabolism
1. Alanyl Aminopeptidase (Cys-Gly) (AMPTASECG), EC 3.4.11.1, 3.4.11.2, 3.4.11.23, 3.4.13.-, 3.4.13.18
   L-cysteinylglycine + H2O → L-cysteine + Glycine  (cytosol)
   Genes: BMZ93_RS03220 or BMZ93_RS01455
2. Gamma-glutamyltransferase (GGTA), EC 2.3.2.2
   L-cysteinylglycine + L-glutamate → Reduced glutathione + H2O  (cytosol)

Butanoate metabolism
1. R R butanediol dehydrogenase (BTDD_RR), EC 1.1.1.4
   R R 2 3 Butanediol + NAD+ ⇌ (R)-Acetoin + H+ + NADH  (cytosol)
   Genes: BMZ93_RS05975

Biotin metabolism
1. biotin-carboxyl-carrier-protein:carbon-dioxide ligase (ADP-forming) (BTNCLi)
   Holocarboxylase (biotin covalent bound to Lys residue of apoC) + ATP + Bicarbonate → ADP + Carboxybiotin-carboxyl-carrier protein + H+ + phosphate  (cytosol)
   Genes: unknown gene and BMZ93_RS04945 and BMZ93_RS01475 and BMZ93_RS04955

Vitamin B6 metabolism
1. Erythrose 4-phosphate dehydrogenase (E4PD), EC 1.2.1.72
   D-Erythrose 4-phosphate + H2O + NAD+ ⇌ 4-Phospho-D-erythronate + 2 H+ + NADH  (cytosol)
   Genes: BMZ93_RS05015
2. Pyridoxine biosynthesis glutamine amidotransferase (PLPS), EC 2.4.2.-
   Glyceraldehyde 3-phosphate + L-glutamine + D-ribulose 5-phosphate(2-) → L-glutamate + 3 H2O + H+ + phosphate + Pyridoxal 5-phosphate  (cytosol)

Urea cycle
1. L-Glutamate 5-Semialdehyde Dehydratase (Spontaneous) (G5SADs)
   L-Glutamate 5-semialdehyde → 1-Pyrroline-5-carboxylate + H2O + H+  (cytosol)

Galactose metabolism
1. UTP-Glucose-1-Phosphate Uridylyltransferase (GALU), EC 2.7.7.9
   D-Glucose 1-phosphate + H+ + UTP ⇌ Diphosphate + UDPglucose  (cytosol)
   Genes: BMZ93_RS02735
2. UDPglucose 4-Epimerase (UDPG4E), EC 5.1.3.2
   UDPglucose ⇌ UDP-D-galactose(2-)  (cytosol)
   Genes: BMZ93_RS05715

Glutamate metabolism
1. glutamate racemase (GLUR), EC 5.1.1.3
   D-Glutamate ⇌ L-glutamate  (cytosol)
   Genes: BMZ93_RS02795
2. Glutamine Synthetase (GLNS), EC 6.3.1.2
   ATP + L-glutamate + Ammonium → ADP + L-glutamine + H+ + phosphate  (cytosol)
   Genes: BMZ93_RS02535

tRNA Charging
1. Glutamyl-tRNA synthetase (GLUTRS), EC 6.1.1.17
   ATP + L-glutamate + tRNA (Glu) → AMP + L-Glutamyl-tRNA(Glu) + Diphosphate  (cytosol)
   Genes: BMZ93_RS05600

Miscellaneous
1. Carboxylic Acid Dissociation (H2CO3D), EC 4.2.1.1
   CO2 + H2O ⇌ H+ + Bicarbonate  (cytosol)

Terpenoid backbone biosynthesis
1. prenyl transferase (PREN), EC 2.5.1.30
   Farnesyl diphosphate + 4 Isopentenyl diphosphate → all-trans-Heptaprenyl diphosphate + 4 Diphosphate  (cytosol)
2. all-trans-Heptaprenyltransferase (HETT), EC 2.5.1.90
   all-trans-Heptaprenyl diphosphate + Isopentenyl diphosphate → all-trans-Octaprenyl diphosphate + Diphosphate  (cytosol)

Oxidative phosphorylation
1. Inorganic Diphosphatase (PPA), EC 3.6.1.1
   H2O + Diphosphate → H+ + 2 phosphate  (cytosol)
   Genes: BMZ93_RS02500

Propanoate metabolism
1. Phosphate acetyltransferase (PTA2), EC 2.3.1.8
   phosphate + Propanoyl-CoA → CoA + Propanoyl phosphate  (cytosol)
   Genes: BMZ93_RS03120
2. Propionate kinase (PPAKr), EC 2.7.2.1
   ADP + Propanoyl phosphate ⇌ ATP + Propionate  (cytosol)
   Genes: BMZ93_RS00200

Plant polysaccharide degradation
1. sucrose hydrolyzing enzyme (SUCR), EC 3.2.1.26
   H2O + Sucrose → D-Fructose + D-glucose  (cytosol)
   Genes: BMZ93_RS02145

ROS detoxification
1. hydrogen peroxide reductase (thioredoxin) (THIORDXi), EC 1.11.1.7
   Hydrogen peroxide + Reduced thioredoxin → 2 H2O + Oxidized thioredoxin  (cytosol)
   Genes: BMZ93_RS02970

Others
1. Peptide-methionine thioredoxin-disulfide S-oxidoreductase (TRDOXOX)
   H2O + Peptide-L-methionine + Oxidized thioredoxin ⇌ Peptide-L-methionine (R)-S-oxide + Reduced thioredoxin  (cytosol)
   Genes: BMZ93_RS02905

Sulfur metabolism
1. Thioredoxin reductase (EC 1.8.1.9) (TRDRr)
   H+ + NADPH + Oxidized thioredoxin ⇌ NADP+ + Reduced thioredoxin  (cytosol)
   Genes: BMZ93_RS05470 or BMZ93_RS02740

Tyrosine metabolism
1. Tyrosine Transaminase (TYRTA), EC 2.6.1.1, 2.6.1.5, 2.6.1.57, 2.6.1.9
   2-Oxoglutarate + L-tyrosine ⇌ 3-(4-hydroxyphenyl)pyruvate + L-glutamate  (cytosol)
   Genes: BMZ93_RS04585 or BMZ93_RS02450 or BMZ93_RS02455 or BMZ93_RS01965 or BMZ93_RS01310